EMBL GEMs Bradyrhizobium erythrophlei GAS401, a genome-scale metabolic model of Bradyrhizobium erythrophlei GAS401: subsystems with one or two reactions
The model file names no subsystems; reactions are grouped by the subsystem or pathway that their identifiers have in BiGG, VMH, KEGG or MetaCyc, so a group may be only a fragment of its pathway.

Benzoate degradation
1. 3-oxoadipyl-CoA thiolase (3OXCOAT), EC 2.3.1.174
   Coenzyme A + 3-Oxoadipyl-CoA → Acetyl-CoA + Succinyl-CoA  (cytosol)
   Genes: WP_072817047.1 or WP_072818671.1 or WP_072823389.1 or WP_072826137.1

Transport of unknown mechanism
1. Acetamide transport, extracellular (ADtr)
   Acetamide [extracellular space] ⇌ Acetamide [cytosol]

Coenzymes and prosthetic groups
1. 4 amino 5 hydroxymethyl 2 methylpyrimidine synthetase (AHMMPS_1)
   5-amino-1-(5-phospho-D-ribosyl)imidazole + H2O → 4-Amino-5-hydroxymethyl-2-methylpyrimidine + Glycolaldehyde + 0.5 O2 + Phosphate  (cytosol)
   Genes: WP_072820530.1

TCA cycle
1. Pyruvate dehydrogenase (dihydrolipoamide dehydrogenase) reversible (PDHcr), EC 1.8.1.4
   Nicotinamide adenine dinucleotide + Dihydrolipoamide → H+ + Nicotinamide adenine dinucleotide - reduced + Lipoamide  (cytosol)
   Genes: WP_072818222.1 or WP_072824354.1
2. Oxoglutarate dehydrogenase (lipoamide) (AKGDa), EC 1.2.4.2
   2-Oxoglutarate + H+ + Lipoamide ⇌ CO2 + S Succinyldihydrolipoamide  (cytosol)
   Genes: WP_072818225.1

Stickland Reaction
1. D-alanine transaminase (ALATA_D), EC 2.6.1.21
   2-Oxoglutarate + D-Alanine ⇌ D-Glutamate + Pyruvate  (cytosol)
   Genes: WP_072820075.1

Glycerolipid metabolism
1. Alcohol dehydrogenase  glycerol  NADP (ALCD19y), EC 1.1.1.72
   D-Glyceraldehyde + H+ + Nicotinamide adenine dinucleotide phosphate - reduced → Glycerol + Nicotinamide adenine dinucleotide phosphate  (cytosol)
   Genes: WP_072817120.1 or WP_072825909.1
2. D-Glyceraldehyde dehydrogenase (GLYALDDr), EC 1.2.1.3
   D-Glyceraldehyde + H2O + Nicotinamide adenine dinucleotide → (R)-Glycerate + 2 H+ + Nicotinamide adenine dinucleotide - reduced  (cytosol)
   Genes: WP_072816677.1

Redox Metabolism
1. Peroxidase (multiple substrates) (PRDX), EC 1.11.1.7
   Hydrogen peroxide + Methanol → Formaldehyde + 2 H2O  (cytosol)
   Genes: WP_072818577.1
2. Aldehyde dehydrogenase  formaldehyde  NAD (ALDD1), EC 1.2.1.46
   Formaldehyde + H2O + Nicotinamide adenine dinucleotide → Formate + 2 H+ + Nicotinamide adenine dinucleotide - reduced  (cytosol)
   Genes: WP_072816674.1 or WP_072816677.1

Ubiquinone Biosynthesis
1. S-adenosylmethione:2-demthylmenaquinone methyltransferase (menaquinone 8) (AMMQT8)
   2-Demethylmenaquinone 8 + S-Adenosyl-L-methionine + H+ → S-Adenosyl-L-homocysteine + Menaquinol 8  (cytosol)
   Genes: WP_072816578.1

Urea cycle/amino group metabolism
1. Arginase (ARGN), EC 3.5.3.1
   L-Arginine + H2O → Ornithine + Urea  (cytosol)
   Genes: WP_072821769.1

Alanine, aspartate and glutamate metabolism
1. Aspartate 4-decarboxylase (ASP4DC), EC 4.1.1.12
   L-Aspartate + H+ → L-Alanine + CO2  (cytosol)
   Genes: WP_072817754.1
2. Serine-pyruvate aminotransferase (SPTc), EC 2.6.1.51
   Pyruvate + L-Serine ⇌ L-Alanine + Hydroxypyruvate  (cytosol)
   Genes: WP_072818177.1 or WP_072826404.1

Respiratory chain
1. BC10 new (BC10_new)
   2 H+ [cytosol] + 2 Ferricytochrome c-553 [cytosol] + Menaquinol 6 [cytosol] → 4 H+ [extracellular space] + Menaquinone 6 [cytosol] + 2 Ferrocytochrome c-553 [cytosol]
2. LDH D1 (LDH_D1)
   D-Lactate + Menaquinone 6 → Pyruvate + Menaquinol 6  (cytosol)
   Genes: WP_072821984.1

Glycine, serine and threonine metabolism
1. Betaine-aldehyde dehydrogenase (BETALDHx), EC 1.2.1.8
   Betaine aldehyde + H2O + Nicotinamide adenine dinucleotide → Glycine betaine + 2 H+ + Nicotinamide adenine dinucleotide - reduced  (cytosol)
   Genes: WP_072817124.1 or WP_072817403.1 or WP_072819708.1
2. Glycine-cleavage complex (GCCa), EC 1.4.4.2
   Glycine + H+ + Lipoylprotein → CO2 + S Aminomethyldihydrolipoylprotein  (cytosol)
   Genes: WP_072826450.1

Alternate Carbon and Nitrogen source, Amines and Polyamines Metabolism
1. Betaine-aldehyde dehydrogenase (BETALDHy), EC 1.2.1.8
   Betaine aldehyde + H2O + Nicotinamide adenine dinucleotide phosphate → Glycine betaine + 2 H+ + Nicotinamide adenine dinucleotide phosphate - reduced  (cytosol)
   Genes: WP_072817124.1 or WP_072817403.1 or WP_072819708.1
2. CHOLINE-SULFATASE-RXN (CHOLSH), EC 3.1.6.6
   H2O + Choline sulfate → Choline + H+ + Sulfate  (cytosol)
   Genes: WP_083588143.1

Aromatic Compounds Degradation, Toluene Pathway
1. Catechol 2 3 dioxygenase (CAT23DOX), EC 1.13.11.2
   O2 + Catechol → 2-Hydroxymuconate semialdehyde  (cytosol)
   Genes: WP_072815760.1
2. 2 hydroxymuconic semi aldehyde (HMSH), EC 3.7.1.9
   H2O + 2-Hydroxymuconate semialdehyde → Formate + 2 H+ + 2-Oxopent-4-enoate  (cytosol)
   Genes: WP_072826356.1

ROS Detoxification
1. CCP, EC 1.11.1.5
   2 H+ + Hydrogen peroxide + 2 Ferrocytochrome c-553 → 2 H2O + 2 Ferricytochrome c-553  (cytosol)
   Genes: WP_072826465.1

Pyrimidine metabolism
1. DCTP deaminase (DCTPD2), EC 3.5.4.13
   CTP + H+ + H2O → Ammonium + UTP  (cytosol)
   Genes: WP_072817902.1
2. Nucleoside-triphosphatase (UTP) (NTP7), EC 3.6.1.5
   H2O + UTP → H+ + Phosphate + UDP  (cytosol)
   Genes: WP_072824944.1

Folate biosynthesis
1. Dihydroneopterin aldolase (DHNPA_1)
   Dihydroneopterin → Glycolaldehyde + 2 Amino 4 hydroxy 6 hydroxymethyl 7 8 dihydropteridine  (cytosol)
2. Dihydropteroate synthase (DHPS)
   4-Aminobenzoate + 2 Amino 4 hydroxy 6 hydroxymethyl 7 8 dihydropteridine → Dihydropteroate + H2O  (cytosol)
   Genes: WP_072825732.1

Riboflavin metabolism
1. GTP cyclohydrolase II (GTPCII)
   GTP + 3 H2O → Formate + 2 H+ + Diphosphate + 2 5 Diamino 6 hydroxy 4 5 phosphoribosylamino pyrimidine  (cytosol)
   Genes: WP_072816603.1 or WP_072816890.1
2. Diaminohydroxyphosphoribosylaminopyrimidine deaminase (DHPPDA)
   H+ + H2O + 2 5 Diamino 6 hydroxy 4 5 phosphoribosylamino pyrimidine → 5-Amino-6-(5'-phosphoribosylamino)uracil + Ammonium  (cytosol)
   Genes: WP_083588119.1

Fructose and mannose metabolism
1. D Fructose 1 phosphate D glyceraldehyde 3 phosphate lyase (FBA2), EC 4.1.2.13
   D-Fructose 1-phosphate ⇌ Dihydroxyacetone phosphate + D-Glyceraldehyde  (cytosol)
   Genes: WP_072817496.1
2. Mannose 1 phosphate guanylyltransferase (MAN1PT), EC 2.7.7.13
   GTP + H+ + D-Mannose 1-phosphate → GDP-D-mannose + Diphosphate  (cytosol)
   Genes: WP_072818538.1 or WP_072822062.1

Methane metabolism
1. Formate dehydrogenase (FDH), EC 1.2.1.2
   Formate + Nicotinamide adenine dinucleotide → CO2 + Nicotinamide adenine dinucleotide - reduced  (cytosol)
   Genes: (WP_072816146.1 and WP_072817611.1) or (WP_072823424.1 and WP_072825134.1) or (WP_072825127.1 and WP_072825134.1) or (WP_072816137.1 and WP_072816140.1 and WP_072816143.1 and WP_072816149.1)

Wood Ljungadhl Pathway
1. Formate Dehydrogenase(Ferredoxin dependent) (FDH7)
   CO2 + H+ + Ferredoxin (reduced form 4:2) → Formate + Ferredoxin (oxidized form 4:2)  (cytosol)
   Genes: WP_072825127.1

Sulfur metabolism
1. FMNH2 dependent monooxygenase (FDMOtau)
   Reduced FMN + O2 + Taurine → Aminoacetaldehyde + FMN + H+ + H2O + Sulfite  (cytosol)
   Genes: WP_072816010.1
2. Sulfite reductase (menaquinol) periplasmic (SULR2pp)
   3 Menaquinol 8 [cytosol] + 2 H+ [periplasm] + Sulfite [periplasm] → 3 Menaquinone 8 [cytosol] + 3 H2O [periplasm] + Hydrogen sulfide [periplasm]

Energy Metabolism
1. Quinon:iron(III) oxidoreductase (FERIRDe)
   2 Fe3+ [extracellular space] + Ubiquinol [cytosol] → 2 Fe2+ [extracellular space] + 2 H+ [extracellular space] + Ubiquinone [cytosol]
2. NADH dehydrogenase (NADHDH)
   3 H+ [cytosol] + Nicotinamide adenine dinucleotide - reduced [cytosol] + Ubiquinone [cytosol] → Nicotinamide adenine dinucleotide [cytosol] + 2 H+ [extracellular space] + Ubiquinol [cytosol]
   Genes: WP_072825129.1

Photosynthesis
1. Ferredoxin---NADP+ reductase (FNOR), EC 1.18.1.2
   H+ + Nicotinamide adenine dinucleotide phosphate + 2 Reduced ferredoxin ⇌ Nicotinamide adenine dinucleotide phosphate - reduced + 2 Oxidized ferredoxin  (cytosol)

Glycolysis
1. GADktpp, EC 1.1.99.3
   Flavin adenine dinucleotide oxidized [cytosol] + D-Gluconate [periplasm] ⇌ Flavin adenine dinucleotide reduced [cytosol] + 2-Dehydro-D-gluconate [periplasm]
   Genes: WP_072823305.1 and WP_072823307.1

One carbon pool by folate
1. Glycine cleavage complex (GCCb), EC 2.1.2.10
   5,6,7,8-Tetrahydrofolate + S Aminomethyldihydrolipoylprotein → 5,10-Methylenetetrahydrofolate + Ammonium + Dihydrolipolprotein  (cytosol)

Membrane Metabolism
1. GGLUCT2
   5 L Glutamyl L alanine → L-Alanine + 5-Oxoproline  (cytosol)

Glyoxylate and dicarboxylate metabolism
1. Glycolate oxidase (GLYCTO1), EC 1.1.3.15
   Glycolate + O2 → Glyoxylate + Hydrogen peroxide  (cytosol)
   Genes: WP_072821984.1 or (WP_072817224.1 and WP_072817225.1 and WP_072825891.1)
2. Glyoxylate oxidase (GLXO1)
   Glyoxylate + H2O + Nicotinamide adenine dinucleotide → 2 H+ + Nicotinamide adenine dinucleotide - reduced + Oxalate  (cytosol)
   Genes: WP_072816677.1

Calvin cycle/Pentose phosphate pathway
1. Glyoxalase I; Ni-dependent (GLYOX_1), EC 4.4.1.5
   (R)-S-Lactoylglutathione ⇌ Reduced glutathione + Methylglyoxal  (cytosol)
   Genes: WP_072825064.1

Glutathione metabolism
1. Glutathione peridoxase (GTHPi), EC 1.11.1.9
   2 Reduced glutathione + Hydrogen peroxide → Oxidized glutathione + 2 H2O  (cytosol)
   Genes: WP_072820446.1
2. 5-Oxoproline amidohydrolase (ATP-hydrolysing) (ir) (OPAH), EC 3.5.2.9
   ATP + 2 H2O + 5-Oxoproline → ADP + L-Glutamate + H+ + Phosphate  (cytosol)
   Genes: WP_072816704.1 or WP_072822767.1

Terpenoid backbone biosynthesis
1. Hydroxymethylglutaryl-CoA lyase (HMGL), EC 4.1.3.4
   Hydroxymethylglutaryl CoA → Acetoacetate + Acetyl-CoA  (cytosol)
   Genes: WP_072825001.1

Citrate cycle (TCA cycle)
1. Isocitrate dehydrogenase (NAD) (ICDHx), EC 1.1.1.41
   Isocitrate + Nicotinamide adenine dinucleotide ⇌ 2-Oxoglutarate + CO2 + Nicotinamide adenine dinucleotide - reduced  (cytosol)
   Genes: WP_072816558.1

Fatty acid elongation
1. B-ketoacyl synthetase (palmitate, n-C16:0) (KAS8), EC 2.3.1.85
   Acetyl-CoA + 20 H+ + 7 Malonyl-CoA + 14 Nicotinamide adenine dinucleotide phosphate - reduced → 7 CO2 + 8 Coenzyme A + 6 H2O + Hexadecanoate (n-C16:0) + 14 Nicotinamide adenine dinucleotide phosphate  (cytosol)
   Genes: WP_072821513.1 and WP_072821754.1

Polyprenyl Metabolism
1. 2C-methyl-D-erythritol 2,4 cyclodiphosphate dehydratase (MECDPDH)
   2-C-methyl-D-erythritol 2,4-cyclodiphosphate + H+ → 1-hydroxy-2-methyl-2-(E)-butenyl 4-diphosphate + H2O  (cytosol)
   Genes: WP_072818658.1

Inositol phosphate metabolism
1. Myo Inositol 1 phosphate synthase (MI1PS), EC 5.5.1.4
   D-Glucose 6-phosphate → 1D-myo-Inositol 1-phosphate  (cytosol)
   Genes: WP_072818758.1

1 2 Propanediol Catabolism
1. Methylmalonate-semialdehyde dehydrogenase (propanol) (MMSAD2), EC 1.2.1.87
   Coenzyme A + Nicotinamide adenine dinucleotide + Propanal ⇌ H+ + Nicotinamide adenine dinucleotide - reduced + Propanoyl-CoA  (cytosol)
   Genes: WP_072825523.1

Inositol Metabolism
1. Methylmalonate-semialdehyde dehydrogenase (malonic semialdehyde) (MMSAD3), EC 1.2.1.27
   Coenzyme A + Malonate semialdehyde + Nicotinamide adenine dinucleotide → Acetyl-CoA + CO2 + Nicotinamide adenine dinucleotide - reduced  (cytosol)
   Genes: WP_072823403.1 or WP_072825523.1

Nicotinate and nicotinamide metabolism
1. NAPRTase (NAPRT), EC 2.4.2.11
   H+ + Nicotinate + 5-Phospho-alpha-D-ribose 1-diphosphate → Nicotinate D-ribonucleotide + Diphosphate  (cytosol)
   Genes: WP_072816641.1

Other
1. Ammomnium proton dissociation (NH3c)
   H+ + Ammonia ⇌ Ammonium  (cytosol)
   Genes: none (spontaneous)

Biomass and maintenance functions
1. Nucleoside-triphosphatase (ATP) (NTP1), EC 3.6.4.9
   ATP + H2O → ADP + H+ + Phosphate  (cytosol)
   Genes: WP_072816806.1 or WP_072817455.1 or WP_072826105.1
2. ATP maintenance requirement (ATPM), EC 3.6.1.15, 3.6.1.3, 3.6.1.5
   ATP + H2O → ADP + H+ + Phosphate  (cytosol)
   Genes: none (spontaneous)

Photorespiration/Glyoxylate Degredation
1. Oxalate decarboxylase (OXADC), EC 4.1.1.2
   H+ + Oxalate → CO2 + Formate  (cytosol)
   Genes: WP_072819680.1 or WP_072822779.1

Gluconeogenesis
1. Pyruvate dehydrogenase (lipoamide) (PDHa), EC 1.2.4.1
   H+ + Pyruvate + Lipoamide → CO2 + S-Acetyldihydrolipoamide  (cytosol)
   Genes: WP_072824354.1
2. Pyruvate dehydrogenase (dihydrolipoamide) reversible (PDHbr), EC 2.3.1.12
   Coenzyme A + S-Acetyldihydrolipoamide ⇌ Acetyl-CoA + Dihydrolipoamide  (cytosol)

Phenylalanine metabolism
1. L-Phenylalanine carboxy-lyase (PHYCBOXL), EC 4.1.1.53
   H+ + L-Phenylalanine → CO2 + Phenethylamine  (cytosol)
   Genes: WP_072817739.1
2. Phenethylamine oxidase (PEAMNO), EC 1.4.3.6
   H2O + O2 + Phenethylamine → Hydrogen peroxide + Ammonium + Phenylacetaldehyde  (cytosol)

Fatty Acid Metabolism
1. PLIPA1E160, EC 3.1.1.32
   H2O + Phosphatidylethanolamine (dihexadecanoyl, n-C16:0) → 2-Acyl-sn-glycero-3-phosphoethanolamine (n-C16:0) + H+ + Hexadecanoate (n-C16:0)  (cytosol)
2. PLIPA1E180, EC 3.1.1.32
   H2O + Phosphatidylethanolamine (dioctadecanoyl, n-C18:0) → 2-Acyl-sn-glycero-3-phosphoethanolamine (n-C18:0) + H+ + Octadecanoate (n-C18:0)  (cytosol)

Respiration
1. Polyphosphate kinase (PPK2r)
   ATP + Diphosphate → ADP + Inorganic triphosphate  (cytosol)
   Genes: WP_072820852.1 or WP_072826681.1
2. Polyphosphate kinase (PPKr)
   ATP + Phosphate → ADP + Diphosphate  (cytosol)
   Genes: WP_072820852.1

Nucleotides and nucleic acids
1. Phosphoribosylformylglycinamidine synthase (PRFGS_1), EC 6.3.5.3
   ATP + N2-Formyl-N1-(5-phospho-D-ribosyl)glycinamide + L-Glutamine + H2O → ADP + 2-(Formamido)-N1-(5-phospho-D-ribosyl)acetamidine + L-Glutamate + 2 H+ + Phosphate  (cytosol)
   Genes: WP_072822569.1 and WP_072822573.1 and WP_072826453.1
2. Uricase (URIC), EC 1.7.3.3
   2 H2O + O2 + Urate → Allantoin + CO2 + Hydrogen peroxide  (cytosol)
   Genes: WP_072819400.1 or WP_083587543.1

Vitamin B6 metabolism
1. Pyridoxine oxidase (PYDXNO), EC 1.4.3.5
   O2 + Pyridoxine → Hydrogen peroxide + Pyridoxal  (cytosol)
   Genes: WP_072816882.1

Pyridoxine Metabolism
1. Pyridoxal oxidase (PYDXO), EC 1.4.3.5
   2 Hydrogen peroxide + Pyridoxamine → 2 H2O + Ammonium + 0.5 O2 + Pyridoxal  (cytosol)
   Genes: WP_072816882.1

Oxidoreduction of electron transfer metabolites
1. Succinyl-coA reductase (NADPH) (SSCOARy), EC 1.2.1.76
   H+ + Nicotinamide adenine dinucleotide phosphate - reduced + Succinyl-CoA ⇌ Coenzyme A + Nicotinamide adenine dinucleotide phosphate + Succinic semialdehyde  (cytosol)
   Genes: WP_072818611.1

SUCC transport
1. Succinate transport via ABC system (SUCCabc)
   ATP [cytosol] + H2O [cytosol] + Succinate [extracellular space] → ADP [cytosol] + H+ [cytosol] + Phosphate [cytosol] + Succinate [cytosol]
   Genes: WP_083587539.1

FUM transport
1. Succinate:fumarate antiporter (SUCFUMt)
   Succinate [cytosol] + Fumarate [extracellular space] ⇌ Fumarate [cytosol] + Succinate [extracellular space]
   Genes: WP_083587508.1

Cofactor and Prosthetic Group Metabolism
1. Hydrogen peroxide reductase (thioredoxin) (THIORDXi), EC 1.11.1.16
   Hydrogen peroxide + Reduced thioredoxin → 2 H2O + Oxidized thioredoxin  (cytosol)
   Genes: (WP_072816830.1 and WP_072826668.1) or (WP_072818343.1 and WP_072826668.1) or (WP_072818535.1 and WP_072826668.1)

ATP-driven transport
1. L-threonine transport via ABC system (THRabc)
   ATP [cytosol] + H2O [cytosol] + L-Threonine [extracellular space] → ADP [cytosol] + H+ [cytosol] + Phosphate [cytosol] + L-Threonine [cytosol]
   Genes: WP_072816359.1 and WP_072821358.1 and WP_072821360.1 and WP_072825046.1 and WP_072826336.1

Tryptophan metabolism
1. Tryptophan transaminase (TRPTA), EC 2.6.1.27
   2-Oxoglutarate + L-Tryptophan ⇌ L-Glutamate + Indolepyruvate  (cytosol)
   Genes: WP_072816505.1 or WP_072816891.1 or WP_072823418.1

UREA CYCLE
1. Urease (UREA), EC 3.5.1.5
   2 H+ + H2O + Urea → CO2 + 2 Ammonium  (cytosol)
   Genes: (WP_072817587.1 and WP_072817588.1 and WP_072817589.1) or (WP_072817584.1 and WP_072817585.1 and WP_072817587.1 and WP_072817588.1 and WP_072817589.1 and WP_072817590.1 and WP_083587517.1)

Transport, ABC system
1. Urea transport via ABC system (periplasm) (UREAabcpp)
   ATP [cytosol] + H2O [cytosol] + Urea [periplasm] → ADP [cytosol] + H+ [cytosol] + Phosphate [cytosol] + Urea [cytosol]
   Genes: WP_072817591.1 and WP_072817592.1 and WP_072817999.1 and WP_072818001.1 and WP_072824977.1

Xylan Metabolism
1. Xylanase (endo-acting) (extracellular) (XYL2e)
   H2O + Xylan (12 backbone units, 3 glcur side chain) → Xylan (4 backbone units, 1 glcur side chain) + Xylan (8 backbone units, 2 glcur side chain)  (extracellular space)
   Genes: WP_072817240.1
2. Xylanase (endo-acting) (extracellular) (XYLe)
   H2O + Xylan (8 backbone units, 2 glcur side chain) → 2 Xylan (4 backbone units, 1 glcur side chain)  (extracellular space)
   Genes: WP_072817240.1